Organism: Erigeron canadensis
Source: MapMan bin assignment (PLAZA 5.0)

Genes assigned to this bin (1):
- ECA233G4186

MapMan bin: Cell cycle organisation > mitosis and meiosis > meiotic recombination > DNA strand exchange > HOP2-MND1 presynaptic filament stabilization complex > component HOP2
Identifier: 13.3.5.4.5.2
Parent bin: Cell cycle organisation > mitosis and meiosis > meiotic recombination > DNA strand exchange > HOP2-MND1 presynaptic filament stabilization complex
